ADP-L-glycero-beta-D-manno-heptose biosynthesis in Chitiniphilus eburneus

Class: Nucleotide-sugar biosynthesis. Proteins placed by automatic annotation (unreviewed entries).

Sub-pathway: ADP-L-glycero-beta-D-manno-heptose from D-glycero-beta-D-manno-heptose 7-phosphate
Step 4 of 4: ADP-glyceromanno-heptose 6-epimerase (EC 5.1.3.20). Genes: rfaD (FAZ21_05175, A0A4U0Q527)
  ADP-D-glycero-beta-D-manno-heptose = ADP-L-glycero-beta-D-manno-heptose [RHEA:17577]
